Organism: Cytobacillus depressus. Proteins placed by automatic annotation (unreviewed entries).

Sub-pathway: L-cysteine from L-serine
Step 1 of 2: serine O-acetyltransferase (EC 2.3.1.30). Genes: cysE (F7731_22820, A0A6L3UYH7)
  L-serine + acetyl-CoA = O-acetyl-L-serine + CoA [RHEA:24560]
Step 2 of 2: cysteine synthase (EC 2.5.1.47). Genes: cysK (F7731_23930, A0A6L3V4A1), cysK (F7731_01130, A0A6L3V955)
  O-acetyl-L-serine + hydrogen sulfide = L-cysteine + acetate [RHEA:14829]

Pathway: L-cysteine biosynthesis (amino-acid biosynthesis) in Cytobacillus depressus.
